A KEGG organism pathway
Organism: Corynebacterium glyciniphilum (Prokaryotes > Bacteria > Actinomycetota > Corynebacterium)
Derived from the reference map by orthology, which does not show that the pathway is active here.

## Reaction sequence 1
Step 1: Acetyl-CoA + Oxaloacetate <=> Citrate. Citrate + CoA <=> Acetyl-CoA + H2O + Oxaloacetate (R00351, EC 2.3.3.1, 2.3.3.5). Catalysed by citrate synthase: gltA (CGLY_12780); 2-methylcitrate synthase: prpC (CGLY_13165).
Step 2: Citrate <=> Isocitrate. Citrate <=> cis-Aconitate + H2O (R01325, EC 4.2.1.3). Catalysed by aconitate hydratase A / 2-methylisocitrate dehydratase: CGLY_05055, acnA1 (CGLY_08590), acnA2 (CGLY_10565). Then: Isocitrate <=> cis-Aconitate + H2O (R01900, EC 4.2.1.3). Catalysed by aconitate hydratase A / 2-methylisocitrate dehydratase: CGLY_05055, acnA1, acnA2. Alternatively: Citrate <=> Isocitrate (R01324, EC 4.2.1.3). Catalysed by aconitate hydratase A / 2-methylisocitrate dehydratase: CGLY_05055, acnA1, acnA2.
Step 3: Isocitrate => 2-Oxoglutarate. Isocitrate + NADP+ <=> Oxalosuccinate + NADPH + H+ (R01899, EC 1.1.1.42). Catalysed by isocitrate dehydrogenase: icd (CGLY_04230). Then: Oxalosuccinate <=> 2-Oxoglutarate + CO2 (R00268, EC 1.1.1.42). Catalysed by isocitrate dehydrogenase: icd. Alternatively: Isocitrate + NADP+ <=> 2-Oxoglutarate + CO2 + NADPH + H+ (R00267, EC 1.1.1.42). Catalysed by isocitrate dehydrogenase: icd.
Step 4: 2-Oxoglutarate + Enzyme N6-(lipoyl)lysine => [Dihydrolipoyllysine-residue succinyltransferase] S-succinyldihydrolipoyllysine. 2-Oxoglutarate + Thiamin diphosphate <=> 3-Carboxy-1-hydroxypropyl-ThPP + CO2 (R00621, EC 1.2.4.2). Catalysed by multifunctional 2-oxoglutarate metabolism enzyme: sucA (CGLY_06585). Then: 3-Carboxy-1-hydroxypropyl-ThPP + Enzyme N6-(lipoyl)lysine <=> [Dihydrolipoyllysine-residue succinyltransferase] S-succinyldihydrolipoyllysine + Thiamin diphosphate (R03316, EC 1.2.4.2). Catalysed by multifunctional 2-oxoglutarate metabolism enzyme: sucA. Alternatively: 2-Oxoglutarate + Enzyme N6-(lipoyl)lysine <=> [Dihydrolipoyllysine-residue succinyltransferase] S-succinyldihydrolipoyllysine + CO2 (R01700, EC 1.2.4.2). Catalysed by multifunctional 2-oxoglutarate metabolism enzyme: sucA.
Step 5: [Dihydrolipoyllysine-residue succinyltransferase] S-succinyldihydrolipoyllysine <=> Succinyl-CoA + Enzyme N6-(dihydrolipoyl)lysine. Succinyl-CoA + Enzyme N6-(dihydrolipoyl)lysine <=> CoA + [Dihydrolipoyllysine-residue succinyltransferase] S-succinyldihydrolipoyllysine (R02570, EC 2.3.1.61). Catalysed by multifunctional 2-oxoglutarate metabolism enzyme: sucA.
Step 6: Enzyme N6-(dihydrolipoyl)lysine <=> Enzyme N6-(lipoyl)lysine. Enzyme N6-(dihydrolipoyl)lysine + NAD+ <=> Enzyme N6-(lipoyl)lysine + NADH + H+ (R07618, EC 1.8.1.4). Catalysed by dihydrolipoyl dehydrogenase: lpd (CGLY_02990).
Step 7: Succinyl-CoA <=> Succinate. Succinyl-CoA + Acetate <=> Acetyl-CoA + Succinate (R10343, EC 2.8.3.18). Catalysed by succinyl-CoA:acetate CoA-transferase: cat1 (CGLY_13000).
Step 8: Succinate <=> Fumarate. Quinone + Succinate <=> Hydroquinone + Fumarate (R02164, EC 1.3.5.1). Catalysed by succinate dehydrogenase flavoprotein subunit: sdhA (CGLY_03060); succinate dehydrogenase iron-sulfur subunit: sdhB (CGLY_03065); succinate dehydrogenase cytochrome b subunit: sdhC (CGLY_03055).
Step 9: Fumarate <=> (S)-Malate. (S)-Malate <=> Fumarate + H2O (R01082, EC 4.2.1.2). Catalysed by fumarate hydratase, class II: fumC (CGLY_06220).
Step 10: (S)-Malate => Oxaloacetate. (S)-Malate + NAD+ <=> Oxaloacetate + NADH + H+ (R00342, EC 1.1.1.37). Catalysed by malate dehydrogenase: mdh (CGLY_11510). Alternatively: (S)-Malate + Quinone <=> Oxaloacetate + Hydroquinone (R00361, EC 1.1.5.4). Catalysed by malate dehydrogenase (quinone): mqo (CGLY_07640).

## Reaction sequence 2
Step 1: Pyruvate + Thiamin diphosphate => 2-(alpha-Hydroxyethyl)thiamine diphosphate. Pyruvate + Thiamin diphosphate <=> 2-(alpha-Hydroxyethyl)thiamine diphosphate + CO2 (R00014, EC 1.2.4.1). Catalysed by pyruvate dehydrogenase E1 component: aceE (CGLY_10125).
Step 2: 2-(alpha-Hydroxyethyl)thiamine diphosphate + Enzyme N6-(lipoyl)lysine <=> [Dihydrolipoyllysine-residue acetyltransferase] S-acetyldihydrolipoyllysine + Thiamin diphosphate (R03270, EC 1.2.4.1). Catalysed by pyruvate dehydrogenase E1 component: aceE.
Step 3: [Dihydrolipoyllysine-residue acetyltransferase] S-acetyldihydrolipoyllysine <=> Acetyl-CoA + Enzyme N6-(dihydrolipoyl)lysine. Acetyl-CoA + Enzyme N6-(dihydrolipoyl)lysine <=> CoA + [Dihydrolipoyllysine-residue acetyltransferase] S-acetyldihydrolipoyllysine (R02569, EC 2.3.1.12). Catalysed by pyruvate dehydrogenase E2 component (dihydrolipoyllysine-residue acetyltransferase): sucB (CGLY_09920).
Alternative to steps 1-3: Pyruvate => Acetyl-CoA. Pyruvate + CoA + NAD+ <=> Acetyl-CoA + CO2 + NADH + H+ (R00209, EC 1.2.1.104). Catalysed by pyruvate dehydrogenase E1 component: aceE; dihydrolipoyl dehydrogenase: lpd; pyruvate dehydrogenase E2 component (dihydrolipoyllysine-residue acetyltransferase): sucB.
Step 4: Enzyme N6-(dihydrolipoyl)lysine <=> Enzyme N6-(lipoyl)lysine. Reaction R07618 (lpd), as in step 6 of reaction sequence 1.

## Further reactions
Oxaloacetate => Phosphoenolpyruvate. GTP + Oxaloacetate <=> GDP + Phosphoenolpyruvate + CO2 (R00431, EC 4.1.1.32). Catalysed by phosphoenolpyruvate carboxykinase (GTP): pck (CGLY_14985).
Oxaloacetate => Phosphoenolpyruvate. ITP + Oxaloacetate <=> IDP + Phosphoenolpyruvate + CO2 (R00726, EC 4.1.1.32). Catalysed by phosphoenolpyruvate carboxykinase (GTP): pck.
Pyruvate => Oxaloacetate. ATP + Pyruvate + HCO3- <=> ADP + Orthophosphate + Oxaloacetate (R00344, EC 6.4.1.1). Catalysed by pyruvate carboxylase: pyc1 (CGLY_13170).

The pathway described above: Citrate cycle (TCA cycle) - Corynebacterium glyciniphilum
KEGG pathway cgy00020
Class: Metabolism > Carbohydrate metabolism

## Modules complete in this genome
Citrate cycle, first carbon oxidation, oxaloacetate => 2-oxoglutarate (M00010)
Citrate cycle, second carbon oxidation, 2-oxoglutarate => oxaloacetate (M00011)
Gluconeogenesis, oxaloacetate => fructose-6P (M00003)
Citrate cycle (TCA cycle, Krebs cycle) (M00009)
Pyruvate oxidation, pyruvate => acetyl-CoA (M00307)
Methylcitrate cycle (M00982)
